L-lysine degradation via saccharopine pathway in Phocoenobacter uteri

Class: Amino-acid degradation. Proteins placed by automatic annotation (unreviewed entries).

Sub-pathway: glutaryl-CoA from L-lysine
Step 6 of 6: dihydrolipoyllysine-residue succinyltransferase (EC 2.3.1.61). Genes: sucB (NCTC12872_00596, A0A379C8C1)
  N(6)-[(R)-dihydrolipoyl]-L-lysyl-[protein] + succinyl-CoA = N(6)-[(R)-S(8)-succinyldihydrolipoyl]-L-lysyl-[protein] + CoA [RHEA:15213]
